Galactose metabolism in Corynebacterium matruchotii ATCC 14266

Class: Carbohydrate metabolism. Proteins placed by automatic annotation (unreviewed entries).

Member: UDP-glucose 4-epimerase (EC 5.1.3.2). Genes: galE (HMPREF0299_5958, E0DCA9), galE (HMPREF0299_6591, E0DFE7)
  UDP-alpha-D-glucose = UDP-alpha-D-galactose [RHEA:22168]
